A KEGG organism pathway
Organism: Corvus brachyrhynchos (American crow) (Eukaryotes > Animals > Birds > Passeriformes)
Genes are placed on KEGG's reference pathway by orthology. The organism may not use every step.

[Interactions and regulation (reference wiring, genes placed by orthology)]
NECTIN1/NECTIN3 binds NECTIN1/NECTIN3.
NECTIN1/NECTIN3 activates PARD3.
NECTIN1/NECTIN3 acts indirectly on SRC.
SRC activates FARP2 by phosphorylation.
SRC acts indirectly on RAC1/RAC2/RAC3.
FARP2 activates CDC42.
CDC42 activates WASL and IQGAP1.
CDC42 acts indirectly on RAC1/RAC2/RAC3.
WASL activates ACTG1/ACTB/103622911 [ACTB_G1].
ACTG1/ACTB/103622911 [ACTB_G1] binds ACTN1/103612499 [ACTN1_4], VCL, TJP1 and CTNNA1/CTNNA2/CTNNA3.
ACTN1/103612499 [ACTN1_4] binds LMO7 and SSX2IP.
LMO7 binds AFDN.
AFDN binds NECTIN1/NECTIN3.
AFDN activates ACTG1/ACTB/103622911 [ACTB_G1].
SSX2IP binds AFDN.
CTNNA1/CTNNA2/CTNNA3 binds ACTN1/103612499 [ACTN1_4], VCL and CTNNB1.
VCL binds SORBS1.
SORBS1 binds AFDN.
IQGAP1 activates ACTG1/ACTB/103622911 [ACTB_G1].
RAC1/RAC2/RAC3 activates IQGAP1 and the complex of WASF2 group (WASF2, WASF1, WASF3, 103617926 [WASF3]) + BAIAP2.
The complex of WASF2 group + BAIAP2 activates ACTG1/ACTB/103622911 [ACTB_G1].
CTNND1 activates RAC1 group (RAC1, CDC42, RAC2, RAC3).
RAC1 group inhibits IQGAP1.
ACP1 activates CTNNB1 by dephosphorylation.
PTPRM activates CTNNB1 and CTNND1 by dephosphorylation.
103620586 [CDH1] binds 103620586 [CDH1] and CTNNB1.
CSNK2A1/CSNK2A2 activates CTNNB1 by phosphorylation.
RHOA activates ACTG1/ACTB/103622911 [ACTB_G1].
PTPRB activates CTNNB1 by dephosphorylation.
PTPRF activates CTNNB1 by dephosphorylation.
PTPN1 activates CTNNB1 by dephosphorylation.
PTPN6 activates CTNND1 by dephosphorylation.
PTPRJ activates CTNND1 by dephosphorylation.
CTNND1 inhibits RHOA.
TCF7 group (TCF7, TCF7L1, TCF7L2, LEF1) binds CTNNB1.
IGF1R inhibits CTNNB1 by phosphorylation.
CTNNB1 activates CTNNB1.
103620586 [CDH1] dissociates from 103620586 [CDH1] and CTNNB1.
IQGAP1 inhibits CTNNB1.
SRC inhibits CTNNB1 by phosphorylation.
YES1 inhibits CTNND1 by phosphorylation.
YES1 activates FGR/FYN and FER by phosphorylation.
FER inhibits CTNNB1 and CTNND1 by phosphorylation.
FGR/FYN inhibits CTNNB1 and CTNND1 by phosphorylation.
CTNNA1/CTNNA2/CTNNA3 dissociates from CTNNB1 and ACTG1/ACTB/103622911 [ACTB_G1].
CTNNA1/CTNNA2/CTNNA3 binds TJP1 and AFDN.
ACTG1/ACTB/103622911 [ACTB_G1] binds AFDN.
CDH5 binds CDH5.
CDH5 binds CTNNB1.
CTNNB1 binds CCM2.
CCM2 binds PDCD10 and SMURF1/SMURF2.
SMURF1/SMURF2 inhibits RHOA by ubiquitination.
RHOA activates ROCK1/ROCK2.
ROCK1/ROCK2 activates MYL2 group (MYL2, MYL9, MYL10, 103618423 [MYL12], 103618424 [MYL12]) by phosphorylation.
MET inhibits CTNND1 and CTNNB1 by phosphorylation.
EGFR inhibits CTNND1 and CTNNB1 by phosphorylation.
EGFR acts indirectly on MAPK1.
MAPK1 acts indirectly on SNAI2.
FGFR1 acts indirectly on SNAI1.
TGFBR2/TGFBR1/103619725 [TGFBR2] acts indirectly on SNAI1 and the complex of SMAD4/103619457 [SMAD4] + SMAD3.
HEG1 binds KRIT1.
KRIT1 binds CCM2 and RAP1A/RAP1B.
RAP1A/RAP1B binds RADIL.
ARHGAP29 inhibits RHOA.
MAP3K7 activates NLK by phosphorylation.

[Genes]
NECTIN1 (103618581): nectin-1 isoform X1 [K06081]
NECTIN3 (103613988): nectin-3 isoform X1 [K06592]
PARD3 (103620633): partitioning defective 3 homolog isoform X8 [K04237]
SRC (103615574): proto-oncogene tyrosine-protein kinase Src isoform X1 [K05704; EC 2.7.10.2]
FARP2 (103611954): LOW QUALITY PROTEIN: FERM, RhoGEF and pleckstrin domain-containing protein 2 [K06082]
CDC42 (103616187): cell division control protein 42 homolog isoform X1 [K04393]
RAC1 (103615449): ras-related C3 botulinum toxin substrate 1 [K04392]
RAC2 (103618070): ras-related C3 botulinum toxin substrate 2 isoform X2 [K07860]
RAC3 (103613088): ras-related C3 botulinum toxin substrate 3 isoform X1 [K07861]
WASL (103622074): neural Wiskott-Aldrich syndrome protein [K23612]
IQGAP1 (103618774): ras GTPase-activating-like protein IQGAP1 isoform X1 [K16848]
BAIAP2 (103613323): brain-specific angiogenesis inhibitor 1-associated protein 2 isoform X4 [K05627]
WASF1 (103619258): wiskott-Aldrich syndrome protein family member 1 [K05753]
WASF2 (103616887): wiskott-Aldrich syndrome protein family member 2 [K05748]
WASF3 (103613642): wiskott-Aldrich syndrome protein family member 3 isoform X1 [K06083]
103617926: wiskott-Aldrich syndrome protein family member 3 [K06083]
AFDN (103624113): afadin isoform X1 [K05702]
LMO7 (103624435): LIM domain only protein 7 isoform X1 [K06084]
SSX2IP (103612797): afadin- and alpha-actinin-binding protein [K06085]
SORBS1 (103624578): sorbin and SH3 domain-containing protein 1 isoform X1 [K06086]
103612499: alpha-actinin-4 [K05699]
ACTN1 (103620805): alpha-actinin-1 isoform X6 [K05699]
VCL (103623751): vinculin isoform X1 [K05700]
TJP1 (103618580): tight junction protein ZO-1 isoform X1 [K05701]
103620586: cadherin-1 [K05689]
CTNND1 (103613047): catenin delta-1 [K05690]
CTNNB1 (103615789): catenin beta-1 isoform X1 [K02105]
CTNNA1 (103618359): catenin alpha-1 isoform X1 [K05691]
CTNNA2 (103621125): catenin alpha-2 isoform X1 [K05691]
CTNNA3 (103623635): catenin alpha-3 isoform X2 [K05691]
ACTG1 (103613742): LOW QUALITY PROTEIN: actin, cytoplasmic 2 [K05692]
ACTB (103615413): actin, cytoplasmic 1 [K05692]
103622911: actin, cytoplasmic type 5 [K05692]
RHOA (103614289): transforming protein RhoA [K04513]
ACP1 (103612199): low molecular weight phosphotyrosine protein phosphatase isoform X1 [K14394; EC 3.1.3.2, 3.1.3.48]
PTPRM (103618458): receptor-type tyrosine-protein phosphatase mu isoform X1 [K05693; EC 3.1.3.48]
PTPRB (103614892): receptor-type tyrosine-protein phosphatase beta [K05694; EC 3.1.3.48]
PTPRF (103621934): receptor-type tyrosine-protein phosphatase F isoform X1 [K05695; EC 3.1.3.48]
PTPN1 (103616882): tyrosine-protein phosphatase non-receptor type 1 [K05696; EC 3.1.3.48]
PTPN6 (103613961): tyrosine-protein phosphatase non-receptor type 6 isoform X2 [K05697; EC 3.1.3.48]
PTPRJ (103624954): receptor-type tyrosine-protein phosphatase eta [K05698; EC 3.1.3.48]
CSNK2A1 (103616111): casein kinase II subunit alpha [K03097; EC 2.7.11.1]
CSNK2A2 (103620240): casein kinase II subunit alpha' [K03097; EC 2.7.11.1]
TCF7 (103614692): transcription factor 7 [K02620]
TCF7L1 (103620244): LOW QUALITY PROTEIN: transcription factor 7-like 1 [K04490]
TCF7L2 (103616275): transcription factor 7-like 2 isoform X3 [K04491]
LEF1 (103617392): lymphoid enhancer-binding factor 1 isoform X1 [K04492]
IGF1R (103619295): insulin-like growth factor 1 receptor isoform X2 [K05087; EC 2.7.10.1]
INSR (103622109): insulin receptor [K04527; EC 2.7.10.1]
MET (103614760): hepatocyte growth factor receptor isoform X1 [K05099; EC 2.7.10.1]
EGFR (103615833): epidermal growth factor receptor [K04361; EC 2.7.10.1]
FGFR1 (103614656): fibroblast growth factor receptor 1 isoform X1 [K04362; EC 2.7.10.1]
FER (103621097): tyrosine-protein kinase Fer isoform X1 [K08889; EC 2.7.10.2]
FGR (103616801): tyrosine-protein kinase Fgr isoform X4 [K05703; EC 2.7.10.2]
FYN (103619269): tyrosine-protein kinase Fyn isoform X2 [K05703; EC 2.7.10.2]
YES1 (103618418): tyrosine-protein kinase Yes [K05705; EC 2.7.10.2]
MAPK1 (103616104): mitogen-activated protein kinase 1 [K04371; EC 2.7.11.24]
SNAI2 (103625485): zinc finger protein SNAI2 [K05706]
SNAI1 (103618204): zinc finger protein SNAI1 [K05707]
TGFBR1 (103618685): TGF-beta receptor type-1 [K04674; EC 2.7.11.30]
TGFBR2 (103614150): TGF-beta receptor type-2 [K04388; EC 2.7.11.30]
103619725: TGF-beta receptor type-2-like isoform X1 [K04388; EC 2.7.11.30]
SMAD3 (103618994): mothers against decapentaplegic homolog 3 isoform X1 [K23605]
SMAD4 (103615654): mothers against decapentaplegic homolog 4 [K04501]
103619457: mothers against decapentaplegic homolog 4 [K04501]
EP300 (103618244): LOW QUALITY PROTEIN: histone acetyltransferase p300 [K04498; EC 2.3.1.48]
CREBBP (103620491): CREB-binding protein [K04498; EC 2.3.1.48]
MAP3K7 (103621450): mitogen-activated protein kinase kinase kinase 7 isoform X1 [K04427; EC 2.7.11.25]
NLK (103613308): serine/threonine-protein kinase NLK [K04468; EC 2.7.11.24]
CDH5 (103617218): cadherin-5 isoform X1 [K06533]
HEG1 (103619726): protein HEG homolog 1 isoform X1 [K24472]
KRIT1 (103612286): krev interaction trapped protein 1 [K17705]
CCM2 (103617967): cerebral cavernous malformations 2 protein isoform X2 [K26416]
PDCD10 (103615667): programmed cell death protein 10 [K18269]
SMURF1 (103615572): E3 ubiquitin-protein ligase SMURF1 [K04678; EC 2.3.2.26]
SMURF2 (103619088): E3 ubiquitin-protein ligase SMURF2 isoform X1 [K04678; EC 2.3.2.26]
RAP1A (103620353): ras-related protein Rap-1A [K04353]
RAP1B (103614815): ras-related protein Rap-1b [K07836]
RADIL (103615577): ras-associating and dilute domain-containing protein [K26418]
ARHGAP29 (103612589): rho GTPase-activating protein 29 isoform X2 [K20644]
ROCK1 (103618417): rho-associated protein kinase 1 [K04514; EC 2.7.11.39]
ROCK2 (103622782): rho-associated protein kinase 2 isoform X1 [K17388; EC 2.7.11.39]
MYL2 (103615933): myosin regulatory light chain 2, ventricular/cardiac muscle isoform [K10351]
MYL9 (103624256): myosin regulatory light polypeptide 9 [K12755]
MYL10 (103621543): myosin regulatory light chain 10 [K12756]
103618423: myosin regulatory light chain 2, smooth muscle minor isoform isoform X1 [K12757]
103618424: myosin regulatory light chain 2, smooth muscle minor isoform [K12757]

The pathway described above: Adherens junction - Corvus brachyrhynchos (American crow)
KEGG pathway cbrc04520
Class: Cellular Processes > Cellular community - eukaryotes
